Organism: Vanilla planifolia
Source: MapMan bin assignment (PLAZA 5.0)

Component SMG1 (3):
HPP92_012733, HPP92_012734, HPP92_012817

Component SMG8 (1):
HPP92_025769

Component SMG9 (1):
HPP92_005443

MapMan bin: Protein biosynthesis > mRNA quality control > NMD Nonsense-Mediated Decay > SMG1C protein kinase complex
Identifier: 17.3.2.2
Parent bin: Protein biosynthesis > mRNA quality control > NMD Nonsense-Mediated Decay
Child terms with annotated genes: Protein biosynthesis > mRNA quality control > NMD Nonsense-Mediated Decay > SMG1C protein kinase complex > kinase component SMG1 (3); Protein biosynthesis > mRNA quality control > NMD Nonsense-Mediated Decay > SMG1C protein kinase complex > component SMG8 (1); Protein biosynthesis > mRNA quality control > NMD Nonsense-Mediated Decay > SMG1C protein kinase complex > component SMG9 (1)
